Organism: Fulvimarina manganoxydans. Proteins placed by automatic annotation (unreviewed entries).

Sub-pathway: D-glyceraldehyde 3-phosphate and glycerone phosphate from D-glucose
Step 2 of 4: glucose-6-phosphate isomerase (EC 5.3.1.9). Genes: pgi (SAMN06297251_11015, A0A1W2CGC5)
  alpha-D-glucose 6-phosphate = beta-D-fructose 6-phosphate [RHEA:11816]

Sub-pathway: D-glyceraldehyde 3-phosphate from glycerone phosphate
Step 1 of 1: triose-phosphate isomerase (EC 5.3.1.1). Genes: tpiA (SAMN06297251_11673, A0A1W2DNB7)
  D-glyceraldehyde 3-phosphate = dihydroxyacetone phosphate [RHEA:18585]

Sub-pathway: pyruvate from D-glyceraldehyde 3-phosphate
Step 2 of 5: phosphoglycerate kinase (EC 2.7.2.3). Genes: pgk (SAMN06297251_102282, A0A1W1Z9H6)
  (2R)-3-phosphoglycerate + ATP = (2R)-3-phospho-glyceroyl phosphate + ADP [RHEA:14801]
Step 3 of 5: phosphoglycerate mutase (2,3-diphosphoglycerate-dependent) (EC 5.4.2.11); phosphoglycerate mutase (2,3-diphosphoglycerate-independent) (EC 5.4.2.12). Genes: gpmA (SAMN06297251_11027, A0A1W2CGF0)
  (2R)-2-phosphoglycerate = (2R)-3-phosphoglycerate [RHEA:15901]
Step 4 of 5: phosphopyruvate hydratase (EC 4.2.1.11). Genes: eno (SAMN06297251_105195, A0A1W2AZR0)
  (2R)-2-phosphoglycerate = phosphoenolpyruvate + H2O [RHEA:10164]
Step 5 of 5: pyruvate kinase (EC 2.7.1.40). Genes: SAMN06297251_104197 (A0A1W2AI62)
  pyruvate + ATP = phosphoenolpyruvate + ADP + H(+) [RHEA:18157]

Pathway: glycolysis (carbohydrate degradation) in Fulvimarina manganoxydans.
